Fatty acid beta-oxidation in Marinibacterium profundimaris

Class: Lipid metabolism. Proteins placed by automatic annotation (unreviewed entries).

Member: 3-hydroxyacyl-CoA dehydrogenase (EC 1.1.1.35). Genes: ATO3_15425 (A0A225NFY1), ATO3_23640 (A0A225NJB6)
  a (3S)-3-hydroxyacyl-CoA + NAD(+) = a 3-oxoacyl-CoA + NADH + H(+) [RHEA:22432]
Other members. Genes: ATO3_15335 (A0A225NJN2)
